N-acetylneuraminate degradation in Flavisolibacter tropicus

Class: Amino-sugar metabolism. Proteins placed by automatic annotation (unreviewed entries).

Sub-pathway: D-fructose 6-phosphate from N-acetylneuraminate
Step 5 of 5: glucosamine-6-phosphate deaminase (EC 3.5.99.6). Genes: nagB (SY85_03390, A0A172TSE0)
  alpha-D-glucosamine 6-phosphate + H2O = beta-D-fructose 6-phosphate + NH4(+) [RHEA:12172]
